A KEGG organism pathway
Organism: Ignicoccus pacificus (Prokaryotes > Archaea > Thermoproteota > Ignicoccus)
Genes are placed on KEGG's reference pathway by orthology. The organism may not use every step.

## Reactions
  Phosphoenolpyruvate + D-Erythrose 4-phosphate => 2-Dehydro-3-deoxy-D-arabino-heptonate 7-phosphate. Phosphoenolpyruvate + D-Erythrose 4-phosphate + H2O <=> 2-Dehydro-3-deoxy-D-arabino-heptonate 7-phosphate + Orthophosphate (R01826, EC 2.5.1.54). Catalysed by 3-deoxy-7-phosphoheptulonate synthase: IPA_05765.
  3-Dehydroshikimate <=> Shikimate. Shikimate + NADP+ <=> 3-Dehydroshikimate + NADPH + H+ (R02413, EC 1.1.1.25). Catalysed by shikimate dehydrogenase: IPA_08315.
  5-O-(1-Carboxyvinyl)-3-phosphoshikimate => Chorismate. 5-O-(1-Carboxyvinyl)-3-phosphoshikimate <=> Chorismate + Orthophosphate (R01714, EC 4.2.3.5). Catalysed by chorismate synthase: IPA_06920.
  Chorismate => Anthranilate. Chorismate + Ammonia <=> Anthranilate + Pyruvate + H2O (R00985, EC 4.1.3.27). Catalysed by anthranilate synthase component I: IPA_00705; anthranilate synthase component II: IPA_05670.
  Chorismate => Anthranilate. Chorismate + L-Glutamine <=> Anthranilate + Pyruvate + L-Glutamate (R00986, EC 4.1.3.27). Catalysed by anthranilate synthase component I: IPA_00705; anthranilate synthase component II: IPA_05670.
  Anthranilate <=> N-(5-Phospho-D-ribosyl)anthranilate. N-(5-Phospho-D-ribosyl)anthranilate + Diphosphate <=> Anthranilate + 5-Phospho-alpha-D-ribose 1-diphosphate (R01073, EC 2.4.2.18). Catalysed by anthranilate phosphoribosyltransferase: IPA_09785.
  Indoleglycerol phosphate <=> L-Tryptophan. L-Serine + Indoleglycerol phosphate <=> L-Tryptophan + D-Glyceraldehyde 3-phosphate + H2O (R02722, EC 4.2.1.20). Catalysed by tryptophan synthase beta chain: IPA_00325, IPA_08815.
  Prephenate => Phenylpyruvate. Prephenate <=> Phenylpyruvate + H2O + CO2 (R01373, EC 4.2.1.51). Catalysed by prephenate dehydratase: IPA_09395.
  L-Arogenate => L-Phenylalanine. L-Arogenate <=> L-Phenylalanine + H2O + CO2 (R00691, EC 4.2.1.51). Catalysed by prephenate dehydratase: IPA_09395.
  Indoleglycerol phosphate <=> Indole. Indoleglycerol phosphate <=> Indole + D-Glyceraldehyde 3-phosphate (R02340, EC 4.2.1.20). Catalysed by tryptophan synthase beta chain: IPA_00325, IPA_08815.
  Indole => L-Tryptophan. L-Serine + Indole <=> L-Tryptophan + H2O (R00674, EC 4.2.1.20). Catalysed by tryptophan synthase beta chain: IPA_00325, IPA_08815.

The pathway described above: Phenylalanine, tyrosine and tryptophan biosynthesis - Ignicoccus pacificus
KEGG pathway ipc00400
Class: Metabolism > Amino acid metabolism
